Planktothrix_mougeotii_NIVA-CYA_405_net_KBase_model (jackmeersman/ComputationalBiologyResearch): Geraniol degradation
Organism: Planktothrix mougeotii
3 reactions and 1 gene.
The model file names no subsystems; reactions are grouped by the subsystem or pathway that their identifiers have in BiGG, VMH, KEGG or MetaCyc, so a group may be only a fragment of its pathway.

1. rxn07875 (rxn07875_c0), EC 1.2.1.-, 1.2.1.86
   H2O + NAD + Geranial ⇌ NADH + 2 H+ + Geranic acid  (cytosol_0)
   Genes: kb|g.215939.CDS.3066

2. rxn07876 (rxn07876_c0), EC 1.2.1.-
   H2O + NAD + (R)-(+)-Citronellal ⇌ NADH + 2 H+ + Citronellate  (cytosol_0)
   Genes: kb|g.215939.CDS.3066

3. rxn07885 (rxn07885_c0), EC 1.2.1.-
   H2O + NAD + (S)-(-)-Citronellal ⇌ NADH + 2 H+ + Citronellate  (cytosol_0)
   Genes: kb|g.215939.CDS.3066